Organism: Beta vulgaris subsp. vulgaris
Source: MapMan bin assignment (MapMan store resource 534)

Genes assigned to this bin (1):
- bv2_032960_tidu

MapMan bin: Protein biosynthesis > aminoacyl-tRNA synthetase activities > glutamyl-tRNA-dependent amidotransferase complex > component GatC
Identifier: 17.2.8.3
Parent bin: Protein biosynthesis > aminoacyl-tRNA synthetase activities > glutamyl-tRNA-dependent amidotransferase complex
